One subsystem of EMBL GEMs Streptomyces niveus SCSIO 3406, a genome-scale metabolic model of Streptomyces niveus SCSIO 3406: 6 reactions and 5 genes.
The model file names no subsystems; reactions are grouped by the subsystem or pathway that their identifiers have in BiGG, VMH, KEGG or MetaCyc, so a group may be only a fragment of its pathway.

reaction | equation | compartment | EC | gene rule | PMID
Acetyl CoA C acyltransferase  decanoyl CoA | Acetyl-CoA + Decanoyl CoA <-> 3-Oxododecanoyl-CoA + CoA | cytosol | 2.3.1.16 | WP_078076962.1 | -
Acetyl CoA C acyltransferase  dodecanoyl CoA | Acetyl-CoA + Dodecanoyl CoA n C120CoA <-> 3-Oxotetradecanoyl-CoA + CoA | cytosol | - | WP_078076962.1 | -
Acyl CoA dehydrogenase  2 methylbutnoyl CoA | O2 + 2 2-Methylbutanoyl-CoA -> 2 H2O + 2 Trans-2-Methylbut-2-enoyl-CoA | cytosol | 1.3.99.2 | WP_078077233.1 | -
Acyl CoA dehydrogenase  decanoyl CoA | NAD+ + Decanoyl CoA <-> Trans-Dec-2-enoyl-CoA + H+ + NADH | cytosol | 1.1.1, 1.3.99.3 | WP_078077010.1 | -
Acyl CoA dehydrogenase  dodecanoyl CoA | NAD+ + Dodecanoyl CoA n C120CoA <-> H+ + NADH + Trans Dodec 2 enoyl CoA | cytosol | - | WP_078077010.1 | -
B-ketoacyl synthetase (n-C14:0) | Acetyl-CoA + 17 H+ + 6 Malonyl-CoA + 12 NADPH -> 6 CO2 + 7 CoA + 5 H2O + 12 NADP+ + Tetradecanoate (n-C14:0) | cytosol | 2.3.1.41 | WP_078077491.1 and WP_078077578.1 | -

Subsystem: Lipids